# Papss1
Organism: Rattus norvegicus (translated from human by orthology)
Identifier: A0A0G2K0L0

Regulation collected from pathway and interaction resources:
Creb1 (Cyclic AMP-responsive element-binding protein 1) activates Papss1 [SPIKE; PMID 20864035]
Signalling regulators without a cited paper, each acts on Papss1: Trim24 [PhosphoPoint]
Binding partners, no direction known: A0A8I6A2T7 [HPRD, SPIKE; PMID 16169070]; Eef1a1 [HPRD, SPIKE; PMID 16169070]; Eef1a1l1 [HPRD, SPIKE; PMID 16169070]; Eef1a1l2 [HPRD, SPIKE; PMID 16169070]; Unc119 [HPRD, SPIKE; PMID 16169070]